# Nitrogen metabolism - Pseudomonas hefeiensis
KEGG pathway phef00910
Organism: Pseudomonas hefeiensis (Prokaryotes > Bacteria > other Gammaproteobacteria > Pseudomonas)
Derived from the reference map by orthology, which does not show that the pathway is active here.
Class: Metabolism > Energy metabolism

The biological process of the nitrogen cycle is a complex interplay among different microorganisms catalyzing different reactions, where nitrogen is found in various oxidation states ranging from +5 in nitrate to -3 in ammonia. The core nitrogen cycle involves four reduction pathways and two oxidation pathways. Nitrogen fixation is the process of reducing atmospheric molecular nitrogen to ammonia, a biologically useful reduced form incorporated into amino acids and other vital compounds. The ability of fixing atmospheric nitrogen by the nitrogenase enzyme complex is present in restricted prokaryotes (diazotrophs). The other reduction pathways are assimilatory nitrate reduction and dissimilatory nitrate reduction both for conversion to ammonia, and denitrification. Denitrification is a respiration in which nitrate or nitrite is reduced as a terminal electron acceptor under low oxygen or anoxic conditions, producing gaseous nitrogen compounds (N2, NO and N2O) to the atmosphere. The two oxidation pathways are nitrification and anaerobic ammonium oxidation (anammox). Nitrification is the oxidation of ammonia (NH3) with oxygen into nitrite followed by the oxidation of nitrite into nitrate. The first step is performed by ammonia-oxidizing microorganisms (e.g., Nitrosomonas and Nitrosococcus) and the second step by nitrite-oxidizing microorganisms (e.g., Nitrobacter). Anammox is a biochemical process of oxidizing ammonium (NH4+) into dinitrogen gas (N2) using nitrite as an electron acceptor. It occurs in the anammoxosome, a membrane bound compartment inside the cytoplasm, of anammox bacteria (e.g., Planctomycetes).

Denitrification, nitrate => nitrogen (module M00529, complete in this genome)
1. Nitrate <=> Nitrite. Nitrite + Acceptor + H2O <=> Nitrate + Reduced acceptor (R00798, EC 1.7.99.-). Catalysed by nitrate reductase / nitrite oxidoreductase, alpha subunit: PSH57_13725; nitrate reductase / nitrite oxidoreductase, beta subunit: narH (PSH57_13730); assimilatory nitrate reductase catalytic subunit: PSH57_19750; nitrate reductase gamma subunit: narI (PSH57_13740).
2. Nitrite => Nitric oxide. Nitric oxide + H2O + Ferricytochrome c <=> Nitrite + Ferrocytochrome c + H+ (R00783, EC 1.7.2.1). Catalysed by nitrite reductase (NO-forming) / hydroxylamine reductase: nirS (PSH57_13560). Alternatively: Nitric oxide + H2O + Oxidized azurin <=> Nitrite + Reduced azurin + H+ (R00785, EC 1.7.2.1). Catalysed by nitrite reductase (NO-forming) / hydroxylamine reductase: nirS.
3. Nitric oxide => Nitrous oxide. 2 Nitric oxide + 2 Ferrocytochrome c + 2 H+ <=> Nitrous oxide + 2 Ferricytochrome c + H2O (R00294, EC 1.7.2.5). Catalysed by nitric oxide reductase subunit C: PSH57_13580; nitric oxide reductase subunit B: PSH57_13585.
4. Nitrous oxide => Nitrogen. Nitrogen + 2 Ferricytochrome c + H2O <=> Nitrous oxide + 2 Ferrocytochrome c + 2 H+ (R02804, EC 1.7.2.4). Catalysed by nitrous-oxide reductase: nosZ (PSH57_13485).

Assimilatory nitrate reduction, nitrate => ammonia (module M00531, complete in this genome)
1. Nitrate <=> Nitrite. Reaction R00798 (PSH57_13725, narH, PSH57_19750, narI), as in step 1 of module M00529.
2. Nitrite => Ammonia. Ammonia + 3 NAD+ + 2 H2O <=> Nitrite + 3 NADH + 3 H+ (R00787, EC 1.7.1.15, 1.7.1.4). Catalysed by nitrite reductase (NADH) large subunit: nirB (PSH57_14920); nitrite reductase (NADH) small subunit: nirD (PSH57_14915); nitrite reductase [NAD(P)H] small subunit: nirD (PSH57_19745); nitrite reductase [NAD(P)H] large subunit: nirB (PSH57_19740). Alternatively: Ammonia + 3 NADP+ + 2 H2O <=> Nitrite + 3 NADPH + 3 H+ (R00789, EC 1.7.1.4). Catalysed by nitrite reductase [NAD(P)H] small subunit: nirD; nitrite reductase [NAD(P)H] large subunit: nirB.

Further reactions
  Nitrate => Nitrite. Nitrate + Hydroquinone <=> Nitrite + Quinone + H2O (R09497, EC 1.7.5.1). Catalysed by nitrate reductase / nitrite oxidoreductase, alpha subunit: PSH57_13725; nitrate reductase / nitrite oxidoreductase, beta subunit: narH; nitrate reductase gamma subunit: narI.
  Carbamoyl phosphate => Carbamate. ATP + Carbamate <=> ADP + Carbamoyl phosphate (R01395, EC 2.7.2.2). Catalysed by carbamate kinase: arcC (PSH57_22445).
  Ammonia => L-Glutamine. ATP + L-Glutamate + Ammonia <=> ADP + Orthophosphate + L-Glutamine (R00253, EC 6.3.1.2). Catalysed by glutamine synthetase: PSH57_01700, glnA (PSH57_01945), PSH57_06790, PSH57_09875, glnT (PSH57_17165), PSH57_27535, PSH57_27545.
  L-Glutamate <=> Ammonia. L-Glutamate + NAD+ + H2O <=> 2-Oxoglutarate + Ammonia + NADH + H+ (R00243, EC 1.4.1.2). Catalysed by glutamate dehydrogenase: PSH57_13430.
  L-Glutamate <=> Ammonia. L-Glutamate + NADP+ + H2O <=> 2-Oxoglutarate + Ammonia + NADPH + H+ (R00248, EC 1.4.1.13). Catalysed by glutamate synthase (NADPH) large chain: gltB (PSH57_02280); glutamate synthase (NADPH) small chain: PSH57_02285.
  L-Glutamine => L-Glutamate. 2 L-Glutamate + NADP+ <=> L-Glutamine + 2-Oxoglutarate + NADPH + H+ (R00114, EC 1.4.1.13). Catalysed by glutamate synthase (NADPH) large chain: gltB; glutamate synthase (NADPH) small chain: PSH57_02285.
  CO2 => HCO3-. HCO3- + H+ <=> CO2 + H2O (R10092, EC 4.2.1.1). Catalysed by carbonic anhydrase: PSH57_00585, can (PSH57_24200).
  Hydroxylamine => Ammonia. Ammonia + NAD+ + H2O <=> Hydroxylamine + NADH + H+ (R00143, EC 1.7.99.1). Catalysed by nitrite reductase (NO-forming) / hydroxylamine reductase: nirS.
  2-Nitropropane => Nitrite. Ethylnitronate + Oxygen + Reduced FMN <=> Acetaldehyde + Nitrite + FMN + H2O (R00025, EC 1.13.12.16). Catalysed by nitronate monooxygenase: PSH57_16870, PSH57_26085.
  Formamide => Ammonia + Formate. Formamide + H2O <=> Formate + Ammonia (R00524, EC 3.5.1.49). Catalysed by formamidase: PSH57_18040.
  Nitrile => Ammonia. Nitrile + 2 H2O <=> Carboxylate + Ammonia (R00540, EC 3.5.5.1). Catalysed by nitrilase: PSH57_15140.

Other genes on the map
  PSH57_13715: NarK/NasA family nitrate transporter [K02575]
  PSH57_13720: NarK family nitrate/nitrite MFS transporter [K02575]
  PSH57_19730: NarK/NasA family nitrate transporter [K02575]

Modules complete in this genome
  Denitrification, nitrate => nitrogen (M00529)
  Assimilatory nitrate reduction, nitrate => ammonia (M00531)
  Dissimilatory nitrate reduction, nitrate => ammonia (M00530)
